# Butanoate metabolism - Ailuropoda melanoleuca (giant panda)
KEGG pathway aml00650
Organism: Ailuropoda melanoleuca (giant panda) (Eukaryotes > Animals > Mammals > Carnivora)
Projected from a reference pathway through KEGG orthologs, so not all of it need apply to this organism.
Class: Metabolism > Carbohydrate metabolism

GABA (gamma-Aminobutyrate) shunt (module M00027, complete in this genome):
Step 1: L-Glutamate => 4-Aminobutanoate. L-Glutamate <=> 4-Aminobutanoate + CO2 (R00261, EC 4.1.1.15). Catalysed by glutamate decarboxylase: GAD1 (100463588), GAD2 (100467369).
Step 2: 4-Aminobutanoate <=> Succinate semialdehyde. 4-Aminobutanoate + 2-Oxoglutarate <=> Succinate semialdehyde + L-Glutamate (R01648, EC 2.6.1.19). Catalysed by 4-aminobutyrate aminotransferase / (S)-3-amino-2-methylpropionate transaminase: ABAT (100469592).
Step 3: Succinate semialdehyde => Succinate. Succinate semialdehyde + NAD+ + H2O <=> Succinate + NADH + H+ (R00713, EC 1.2.1.24). Catalysed by succinate-semialdehyde dehydrogenase: ALDH5A1 (100484592).

Ketone body biosynthesis, acetyl-CoA => acetoacetate/3-hydroxybutyrate/acetone (module M00088, partly present):
Step 1: Acetyl-CoA <=> Acetoacetyl-CoA. 2 Acetyl-CoA <=> CoA + Acetoacetyl-CoA (R00238, EC 2.3.1.9). Catalysed by acetyl-CoA C-acetyltransferase: ACAT2 (100477493), ACAT1 (100480384).
Step 2: Acetoacetyl-CoA + Acetyl-CoA => (S)-3-Hydroxy-3-methylglutaryl-CoA. (S)-3-Hydroxy-3-methylglutaryl-CoA + CoA <=> Acetyl-CoA + H2O + Acetoacetyl-CoA (R01978, EC 2.3.3.10). Catalysed by hydroxymethylglutaryl-CoA synthase: HMGCS2 (100484975), HMGCS1 (100473793).
Step 3: (S)-3-Hydroxy-3-methylglutaryl-CoA => Acetoacetate + Acetyl-CoA. (S)-3-Hydroxy-3-methylglutaryl-CoA <=> Acetyl-CoA + Acetoacetate (R01360, EC 4.1.3.4). Catalysed by hydroxymethylglutaryl-CoA lyase: HMGCL (100477278).
Step 4: Acetoacetate <=> (R)-3-Hydroxybutanoate. (R)-3-Hydroxybutanoate + NAD+ <=> Acetoacetate + NADH + H+ (R01361, EC 1.1.1.30). Catalysed by 3-hydroxybutyrate dehydrogenase: BDH1 (100469005), 100465803.
Step 5: From the product of step 3: Acetoacetate => Acetone. Reaction R01366. No gene is listed for this step.

Further reactions:
Acetoacetate <=> Acetoacetyl-CoA. Succinyl-CoA + Acetoacetate <=> Succinate + Acetoacetyl-CoA (R00410, EC 2.8.3.5). Catalysed by 3-oxoacid CoA-transferase: OXCT1 (100466284).
Acetoacetate => Acetoacetyl-CoA. ATP + Acetoacetate + CoA <=> AMP + Diphosphate + Acetoacetyl-CoA (R01357, EC 6.2.1.16). Catalysed by acetoacetyl-CoA synthetase: AACS (100474264).
Butanoyl-CoA => Crotonoyl-CoA. Butanoyl-CoA + FAD <=> FADH2 + Crotonoyl-CoA (R01175, EC 1.3.8.1). Catalysed by butyryl-CoA dehydrogenase: ACADS (100483719).
Butanoic acid => Butanoyl-CoA. ATP + Butanoic acid + CoA <=> AMP + Diphosphate + Butanoyl-CoA (R01176, EC 6.2.1.2). Catalysed by medium-chain acyl-CoA synthetase: ACSM3 (100465944), ACSM4 (100466940), ACSM1 (100474845), ACSM2B (100475101), ACSM5 (100476094).
Crotonoyl-CoA <=> (S)-3-Hydroxybutanoyl-CoA. (S)-3-Hydroxybutanoyl-CoA <=> Crotonoyl-CoA + H2O (R03026, EC 4.2.1.17). Catalysed by enoyl-CoA hydratase: ECHS1 (100467523); enoyl-CoA hydratase / 3-hydroxyacyl-CoA dehydrogenase / 3,2-trans-enoyl-CoA isomerase: EHHADH (100468058); enoyl-CoA hydratase / long-chain 3-hydroxyacyl-CoA dehydrogenase: HADHA (100469654).
(S)-3-Hydroxybutanoyl-CoA <=> Acetoacetyl-CoA. (S)-3-Hydroxybutanoyl-CoA + NAD+ <=> Acetoacetyl-CoA + NADH + H+ (R01975, EC 1.1.1.35). Catalysed by 3-hydroxyacyl-CoA dehydrogenase: HADH (100466232); enoyl-CoA hydratase / 3-hydroxyacyl-CoA dehydrogenase / 3,2-trans-enoyl-CoA isomerase: EHHADH.
2-Oxoglutarate => 2-Hydroxyglutarate. 2-Hydroxyglutarate + FAD <=> 2-Oxoglutarate + FADH2 (R03534, EC 1.1.99.2). Catalysed by 2-hydroxyglutarate dehydrogenase: 100470952.

Other genes on the map:
PDHA1 (100471829): pyruvate dehydrogenase (lipoamide) alpha 1 [K00161; EC 1.2.4.1]
PDHA2 (100467550): pyruvate dehydrogenase E1 component subunit alpha [K00161; EC 1.2.4.1]
PDHB (100482813): pyruvate dehydrogenase (lipoamide) beta [K00162; EC 1.2.4.1]

Compounds on the reference map, across all species:
Pyruvate; Acetyl-CoA; L-Glutamate; 2-Oxoglutarate; Succinate; Succinyl-CoA; Fumarate; Methanol; Butanoyl-CoA; Acetoacetate; Acetone; Succinate semialdehyde; Butanoic acid; Acetoacetyl-CoA; 4-Aminobutanoate; (S)-3-Hydroxy-3-methylglutaryl-CoA; (R)-Malate; Diacetyl; (R)-Acetoin; Crotonoyl-CoA; 4-Hydroxybutanoic acid; (R)-3-Hydroxybutanoate; (S)-3-Hydroxybutanoyl-CoA; Maleic acid; Butanal; (S)-Acetoin; Propan-2-ol; Vinylacetyl-CoA; Glutaconyl-1-CoA; Butanoylphosphate; 2-Hydroxyglutarate; (R,R)-Butane-2,3-diol; (S,S)-Butane-2,3-diol; 2-Hydroxyglutaryl-CoA; (R)-3-Hydroxybutanoyl-CoA; (R)-3-((R)-3-Hydroxybutanoyloxy)butanoate; (S)-2-Acetolactate; 1-Butanol; Poly-beta-hydroxybutyrate; 3-Butynoate; 3-Butyn-1-al; 3-Butyn-1-ol; 4-Hydroxybutyryl-CoA; Methyl acetate; meso-2,3-Butanediol; Propane; Butane

Modules complete in this genome:
GABA (gamma-Aminobutyrate) shunt (M00027)

Related pathways:
Glycolysis / Gluconeogenesis; Citrate cycle (TCA cycle); Alanine, aspartate and glutamate metabolism; Arginine and proline metabolism; Pyruvate metabolism; Vitamin B6 metabolism
